Regulon: Peinf101Scf00149g02001 targets (part 1 of 2)
Species: Petunia inflata
Database: PlantRegMap
Method: promoter scan with the factor's binding motif, no further support

Genes with the motif in their promoter (1578):
Peinf101Ctg12958047g00001, Peinf101Ctg13237766g00002, Peinf101Ctg13260148g00001, Peinf101Ctg13372706g00001, Peinf101Ctg13442000g00001, Peinf101Ctg13483096g00001, Peinf101Ctg13499780g00003, Peinf101Ctg13512538g00002, Peinf101Ctg13524734g00004, Peinf101Ctg13534966g00004, Peinf101Ctg13538960g00001, Peinf101Ctg13549672g00001, Peinf101Ctg13560126g00001, Peinf101Ctg13618058g00001, Peinf101Ctg13623361g00002, Peinf101Ctg13657113g00003, Peinf101Ctg13660377g00003, Peinf101Ctg13668109g00001, Peinf101Ctg13731160g00004, Peinf101Ctg13768748g00002, Peinf101Ctg13775588g00004, Peinf101Ctg13775768g00003, Peinf101Ctg13808414g00003, Peinf101Ctg13821203g00001, Peinf101Scf00001g04014,
Peinf101Scf00001g06006, Peinf101Scf00001g16017, Peinf101Scf00001g19025, Peinf101Scf00001g20017, Peinf101Scf00001g20018, Peinf101Scf00001g23027, Peinf101Scf00001g29032, Peinf101Scf00009g16005, Peinf101Scf00011g01021, Peinf101Scf00013g11016, Peinf101Scf00013g11020, Peinf101Scf00013g15003, Peinf101Scf00014g10009, Peinf101Scf00015g01024, Peinf101Scf00015g06014, Peinf101Scf00015g12028, Peinf101Scf00018g02010, Peinf101Scf00019g01031, Peinf101Scf00019g02023, Peinf101Scf00019g10040, Peinf101Scf00022g02022, Peinf101Scf00022g02026, Peinf101Scf00022g04042, Peinf101Scf00022g05035, Peinf101Scf00023g00001,
Peinf101Scf00026g02002, Peinf101Scf00032g04019, Peinf101Scf00032g07018, Peinf101Scf00034g02009, Peinf101Scf00038g02009, Peinf101Scf00038g06001, Peinf101Scf00039g01005, Peinf101Scf00039g13004, Peinf101Scf00039t13001, Peinf101Scf00040g04011, Peinf101Scf00042g04004, Peinf101Scf00044g20016, Peinf101Scf00049g04021, Peinf101Scf00049g04032, Peinf101Scf00049g05012, Peinf101Scf00049g06016, Peinf101Scf00049g09034, Peinf101Scf00049g13028, Peinf101Scf00049g14015, Peinf101Scf00049t16003, Peinf101Scf00050g06011, Peinf101Scf00050g06012, Peinf101Scf00055g00005, Peinf101Scf00055g02030, Peinf101Scf00055g02032,
Peinf101Scf00055g07021, Peinf101Scf00055g10012, Peinf101Scf00055g13003, Peinf101Scf00055g13017, Peinf101Scf00055g16007, Peinf101Scf00055g16010, Peinf101Scf00055g17013, Peinf101Scf00055g21021, Peinf101Scf00056g00028, Peinf101Scf00056g00033, Peinf101Scf00056g11020, Peinf101Scf00056g13013, Peinf101Scf00056g18034, Peinf101Scf00056g19021, Peinf101Scf00057g09001, Peinf101Scf00058g00006, Peinf101Scf00058g06014, Peinf101Scf00058g12012, Peinf101Scf00060g09020, Peinf101Scf00060g12003, Peinf101Scf00060g12023, Peinf101Scf00061g02028, Peinf101Scf00062g06027, Peinf101Scf00062g09021, Peinf101Scf00066g02063,
Peinf101Scf00067g14007, Peinf101Scf00068g06003, Peinf101Scf00070g08013, Peinf101Scf00070g08015, Peinf101Scf00071g01019, Peinf101Scf00071g05018, Peinf101Scf00071g15017, Peinf101Scf00073g01020, Peinf101Scf00073g02033, Peinf101Scf00073g09004, Peinf101Scf00073g12018, Peinf101Scf00073g12019, Peinf101Scf00073g15002, Peinf101Scf00073g16009, Peinf101Scf00076g02016, Peinf101Scf00076g02017, Peinf101Scf00076g14015, Peinf101Scf00076g16009, Peinf101Scf00078g04018, Peinf101Scf00081g00016, Peinf101Scf00082g20019, Peinf101Scf00082g23022, Peinf101Scf00083g00015, Peinf101Scf00084g06010, Peinf101Scf00084g09008,
Peinf101Scf00085g09001, Peinf101Scf00092g03019, Peinf101Scf00094g00005, Peinf101Scf00094g02025, Peinf101Scf00094g07014, Peinf101Scf00094g12004, Peinf101Scf00095g07001, Peinf101Scf00095g10007, Peinf101Scf00100g07007, Peinf101Scf00101g05006, Peinf101Scf00101g05058, Peinf101Scf00102t20001, Peinf101Scf00107g04022, Peinf101Scf00107g08016, Peinf101Scf00107g10003, Peinf101Scf00111g00021, Peinf101Scf00113g03012, Peinf101Scf00113g06021, Peinf101Scf00116g06003, Peinf101Scf00116g06023, Peinf101Scf00116g11046, Peinf101Scf00118g03002, Peinf101Scf00118t08002, Peinf101Scf00120g08017, Peinf101Scf00120g11015,
Peinf101Scf00120g14028, Peinf101Scf00122g03001, Peinf101Scf00122g04022, Peinf101Scf00123g00009, Peinf101Scf00123g01011, Peinf101Scf00125g04031, Peinf101Scf00125g11008, Peinf101Scf00128g00004, Peinf101Scf00131g14005, Peinf101Scf00131g16010, Peinf101Scf00132g14017, Peinf101Scf00137g05003, Peinf101Scf00138g03023, Peinf101Scf00138g04010, Peinf101Scf00142g08001, Peinf101Scf00142g16006, Peinf101Scf00142t11001, Peinf101Scf00144g01012, Peinf101Scf00145g17003, Peinf101Scf00146g05011, Peinf101Scf00146g05033, Peinf101Scf00146g12032, Peinf101Scf00146g14032, Peinf101Scf00146g18036, Peinf101Scf00148g05018,
Peinf101Scf00148g05021, Peinf101Scf00149g00010, Peinf101Scf00150g02015, Peinf101Scf00150g02017, Peinf101Scf00150g09035, Peinf101Scf00150g11010, Peinf101Scf00151g07001, Peinf101Scf00151g10004, Peinf101Scf00151g11012, Peinf101Scf00152g02016, Peinf101Scf00153g00012, Peinf101Scf00154g00018, Peinf101Scf00159g10014, Peinf101Scf00160g14008, Peinf101Scf00167g02002, Peinf101Scf00167g07015, Peinf101Scf00167g09015, Peinf101Scf00168g05017, Peinf101Scf00170g02019, Peinf101Scf00170g06004, Peinf101Scf00171g02010, Peinf101Scf00172g05003, Peinf101Scf00173g03013, Peinf101Scf00175g00002, Peinf101Scf00175g07005,
Peinf101Scf00175g10003, Peinf101Scf00175g11019, Peinf101Scf00175g15001, Peinf101Scf00175g16025, Peinf101Scf00175g19010, Peinf101Scf00175g20004, Peinf101Scf00176g02001, Peinf101Scf00176g06018, Peinf101Scf00177g01001, Peinf101Scf00177g02008, Peinf101Scf00178g02022, Peinf101Scf00178g02025, Peinf101Scf00180g01011, Peinf101Scf00181g13011, Peinf101Scf00181g16030, Peinf101Scf00181g18011, Peinf101Scf00181g18013, Peinf101Scf00185g03018, Peinf101Scf00185g06026, Peinf101Scf00187g03019, Peinf101Scf00187g04029, Peinf101Scf00187g05018, Peinf101Scf00187g05025, Peinf101Scf00191g17014, Peinf101Scf00191g28005,
Peinf101Scf00191g47005, Peinf101Scf00193g12012, Peinf101Scf00193g12013, Peinf101Scf00197g03012, Peinf101Scf00197g09023, Peinf101Scf00197g10021, Peinf101Scf00197g12034, Peinf101Scf00197g14002, Peinf101Scf00197g17008, Peinf101Scf00197g28022, Peinf101Scf00197g32019, Peinf101Scf00198g04015, Peinf101Scf00199g14013, Peinf101Scf00199g19017, Peinf101Scf00199g19020, Peinf101Scf00200g07019, Peinf101Scf00204g03009, Peinf101Scf00207g04012, Peinf101Scf00208g00013, Peinf101Scf00212g00001, Peinf101Scf00214g09015, Peinf101Scf00221g15003, Peinf101Scf00222g02024, Peinf101Scf00224g05001, Peinf101Scf00226g10008,
Peinf101Scf00227g04011, Peinf101Scf00227g05007, Peinf101Scf00227g07002, Peinf101Scf00227g07012, Peinf101Scf00229g11020, Peinf101Scf00229g13015, Peinf101Scf00229g20030, Peinf101Scf00229t15001, Peinf101Scf00230g02024, Peinf101Scf00231g01023, Peinf101Scf00231g09013, Peinf101Scf00231g14005, Peinf101Scf00231g19010, Peinf101Scf00231g22020, Peinf101Scf00232g02028, Peinf101Scf00232g06014, Peinf101Scf00235g10018, Peinf101Scf00236g09003, Peinf101Scf00236g09005, Peinf101Scf00236g12019, Peinf101Scf00236g19001, Peinf101Scf00236g20013, Peinf101Scf00236g22004, Peinf101Scf00236g24011, Peinf101Scf00236g25005,
Peinf101Scf00236g26001, Peinf101Scf00236g27024, Peinf101Scf00236g30024, Peinf101Scf00236t27001, Peinf101Scf00239g14002, Peinf101Scf00244g07021, Peinf101Scf00244g11011, Peinf101Scf00244g15002, Peinf101Scf00244g19009, Peinf101Scf00248t02001, Peinf101Scf00249g02004, Peinf101Scf00249g06023, Peinf101Scf00249g07002, Peinf101Scf00249g07024, Peinf101Scf00249g11014, Peinf101Scf00250g01022, Peinf101Scf00250g02055, Peinf101Scf00251g13019, Peinf101Scf00251g23013, Peinf101Scf00251g23017, Peinf101Scf00254g05020, Peinf101Scf00255g00015, Peinf101Scf00255g04035, Peinf101Scf00255g06065, Peinf101Scf00255g08034,
Peinf101Scf00255g11037, Peinf101Scf00255g11043, Peinf101Scf00256g03009, Peinf101Scf00258g15020, Peinf101Scf00261g07002, Peinf101Scf00261g11013, Peinf101Scf00261g13017, Peinf101Scf00262g04014, Peinf101Scf00262g04017, Peinf101Scf00264g05022, Peinf101Scf00267g00003, Peinf101Scf00267g06001, Peinf101Scf00267g17008, Peinf101Scf00267g21027, Peinf101Scf00267g22029, Peinf101Scf00269g04015, Peinf101Scf00270g03002, Peinf101Scf00277g08008, Peinf101Scf00277g15010, Peinf101Scf00278g05051, Peinf101Scf00281g03005, Peinf101Scf00284g02012, Peinf101Scf00284g04007, Peinf101Scf00286g07016, Peinf101Scf00288g03012,
Peinf101Scf00288g04006, Peinf101Scf00289g01015, Peinf101Scf00289g11005, Peinf101Scf00303g09004, Peinf101Scf00304g02004, Peinf101Scf00304g22002, Peinf101Scf00306g02009, Peinf101Scf00310g01003, Peinf101Scf00317g02033, Peinf101Scf00318g14007, Peinf101Scf00321g05015, Peinf101Scf00321g05021, Peinf101Scf00321g06014, Peinf101Scf00328g12007, Peinf101Scf00330g01013, Peinf101Scf00335g00001, Peinf101Scf00335g05003, Peinf101Scf00336g16012, Peinf101Scf00337g02006, Peinf101Scf00338g08016, Peinf101Scf00339g00010, Peinf101Scf00342g12012, Peinf101Scf00345g05021, Peinf101Scf00347g00008, Peinf101Scf00348g00008,
Peinf101Scf00351g11014, Peinf101Scf00355g00012, Peinf101Scf00355g03016, Peinf101Scf00356g00024, Peinf101Scf00357g02021, Peinf101Scf00357g07028, Peinf101Scf00357g09010, Peinf101Scf00357g09025, Peinf101Scf00357g11022, Peinf101Scf00359g00019, Peinf101Scf00359g03034, Peinf101Scf00359g04024, Peinf101Scf00359g06009, Peinf101Scf00359g06033, Peinf101Scf00360g02024, Peinf101Scf00363g04027, Peinf101Scf00364g03018, Peinf101Scf00364g05022, Peinf101Scf00364g09016, Peinf101Scf00366g02021, Peinf101Scf00370g03017, Peinf101Scf00373g06006, Peinf101Scf00373g09024, Peinf101Scf00373g18020, Peinf101Scf00373g22015,
Peinf101Scf00373g38010, Peinf101Scf00376g00018, Peinf101Scf00376g01010, Peinf101Scf00382g12002, Peinf101Scf00382g16017, Peinf101Scf00384g07035, Peinf101Scf00386g00009, Peinf101Scf00386g03008, Peinf101Scf00386g07018, Peinf101Scf00391g01012, Peinf101Scf00392g01004, Peinf101Scf00392g01021, Peinf101Scf00393g02018, Peinf101Scf00393g04002, Peinf101Scf00394g07018, Peinf101Scf00395g00038, Peinf101Scf00395g02034, Peinf101Scf00395g03031, Peinf101Scf00395g04019, Peinf101Scf00395g04029, Peinf101Scf00395g05007, Peinf101Scf00395g05015, Peinf101Scf00400g00006, Peinf101Scf00403g11013, Peinf101Scf00404g00011,
Peinf101Scf00404g00049, Peinf101Scf00405g18027, Peinf101Scf00405g19025, Peinf101Scf00408g04003, Peinf101Scf00409g04020, Peinf101Scf00410g01006, Peinf101Scf00411g00034, Peinf101Scf00411g00041, Peinf101Scf00415g09004, Peinf101Scf00415g10019, Peinf101Scf00415g17028, Peinf101Scf00415g17029, Peinf101Scf00416g21013, Peinf101Scf00418g08024, Peinf101Scf00421g07002, Peinf101Scf00421g07016, Peinf101Scf00421g28015, Peinf101Scf00426g05012, Peinf101Scf00427g12013, Peinf101Scf00427g16026, Peinf101Scf00434g02002, Peinf101Scf00434g05006, Peinf101Scf00434g07022, Peinf101Scf00436g00009, Peinf101Scf00436g02023,
Peinf101Scf00436g02025, Peinf101Scf00437g01004, Peinf101Scf00437g06012, Peinf101Scf00437g14015, Peinf101Scf00438g01001, Peinf101Scf00439g00015, Peinf101Scf00441g00010, Peinf101Scf00441g03023, Peinf101Scf00441g04005, Peinf101Scf00442g00004, Peinf101Scf00442g00013, Peinf101Scf00442g04002, Peinf101Scf00443g09010, Peinf101Scf00443g24019, Peinf101Scf00444g13001, Peinf101Scf00445g20017, Peinf101Scf00445g22020, Peinf101Scf00445g23011, Peinf101Scf00446g00030, Peinf101Scf00452g00012, Peinf101Scf00452g10008, Peinf101Scf00456g03018, Peinf101Scf00456g03019, Peinf101Scf00457g09032, Peinf101Scf00457g09037,
Peinf101Scf00457g15006, Peinf101Scf00457g26011, Peinf101Scf00458g01002, Peinf101Scf00458g03034, Peinf101Scf00459g01015, Peinf101Scf00459g03023, Peinf101Scf00459g05030, Peinf101Scf00461g02025, Peinf101Scf00461g04020, Peinf101Scf00461g07002, Peinf101Scf00468g01021, Peinf101Scf00468g02031, Peinf101Scf00468g05006, Peinf101Scf00468g08004, Peinf101Scf00469g05006, Peinf101Scf00470g05028, Peinf101Scf00471g01033, Peinf101Scf00471g04002, Peinf101Scf00471g04026, Peinf101Scf00471g10015, Peinf101Scf00471g11020, Peinf101Scf00471g11024, Peinf101Scf00471g13009, Peinf101Scf00471g16029, Peinf101Scf00471g17025,
Peinf101Scf00471g18005, Peinf101Scf00472g06009, Peinf101Scf00472g07001, Peinf101Scf00473g01012, Peinf101Scf00476g08026, Peinf101Scf00476g09005, Peinf101Scf00478g02002, Peinf101Scf00480g05014, Peinf101Scf00482g01034, Peinf101Scf00482g02007, Peinf101Scf00482g06042, Peinf101Scf00487g01007, Peinf101Scf00487g04023, Peinf101Scf00487g16020, Peinf101Scf00487g18015, Peinf101Scf00488g00001, Peinf101Scf00493g00004, Peinf101Scf00494g00007, Peinf101Scf00494g03011, Peinf101Scf00500g01012, Peinf101Scf00500g02025, Peinf101Scf00500g03024, Peinf101Scf00500g04024, Peinf101Scf00500g07001, Peinf101Scf00500g10003,
Peinf101Scf00500g10039, Peinf101Scf00500g11028, Peinf101Scf00500g12015, Peinf101Scf00500g16011, Peinf101Scf00500g18029, Peinf101Scf00500g19025, Peinf101Scf00501g00006, Peinf101Scf00504g14013, Peinf101Scf00504g17002, Peinf101Scf00506g00020, Peinf101Scf00506g01021, Peinf101Scf00506g05012, Peinf101Scf00506g11025, Peinf101Scf00506g18001, Peinf101Scf00506g20012, Peinf101Scf00507g05009, Peinf101Scf00507g05011, Peinf101Scf00507g15012, Peinf101Scf00507g15013, Peinf101Scf00515g18003, Peinf101Scf00516g03009, Peinf101Scf00517g00023, Peinf101Scf00520g07009, Peinf101Scf00522g04018, Peinf101Scf00522g04021,
Peinf101Scf00524g00005, Peinf101Scf00526g01018, Peinf101Scf00526g05016, Peinf101Scf00527g09013, Peinf101Scf00529g02013, Peinf101Scf00530g02012, Peinf101Scf00536g04016, Peinf101Scf00537g16005, Peinf101Scf00540g05026, Peinf101Scf00540g06024, Peinf101Scf00544g01020, Peinf101Scf00544g01022, Peinf101Scf00544g03002, Peinf101Scf00545g07016, Peinf101Scf00546g02018, Peinf101Scf00546g03015, Peinf101Scf00548g02018, Peinf101Scf00551g00007, Peinf101Scf00554g05017, Peinf101Scf00558g02017, Peinf101Scf00558g05016, Peinf101Scf00558g08002, Peinf101Scf00558g09007, Peinf101Scf00559g17001, Peinf101Scf00562g10022,
Peinf101Scf00564g11008, Peinf101Scf00564g17001, Peinf101Scf00567g00016, Peinf101Scf00567g02054, Peinf101Scf00567g04005, Peinf101Scf00567g05014, Peinf101Scf00567g05016, Peinf101Scf00567g06011, Peinf101Scf00570g03004, Peinf101Scf00571g18008, Peinf101Scf00571g18015, Peinf101Scf00571g20004, Peinf101Scf00571g21014, Peinf101Scf00575g04021, Peinf101Scf00576g04011, Peinf101Scf00576g04012, Peinf101Scf00577g03006, Peinf101Scf00577g05016, Peinf101Scf00578g04018, Peinf101Scf00582g03006, Peinf101Scf00586g05001, Peinf101Scf00590g12018, Peinf101Scf00590g37005, Peinf101Scf00594g00001, Peinf101Scf00594g12001,
Peinf101Scf00594g12009, Peinf101Scf00594g14032, Peinf101Scf00594g16002, Peinf101Scf00594g19023, Peinf101Scf00594g21008, Peinf101Scf00594g22022, Peinf101Scf00600g08001, Peinf101Scf00604g00011, Peinf101Scf00604g00013, Peinf101Scf00604g01021, Peinf101Scf00606g08018, Peinf101Scf00614g06026, Peinf101Scf00614g06035, Peinf101Scf00614g13014, Peinf101Scf00618g01020, Peinf101Scf00620g00006, Peinf101Scf00620g03018, Peinf101Scf00622g01002, Peinf101Scf00623g03007, Peinf101Scf00625g14013, Peinf101Scf00629g06006, Peinf101Scf00629g07021, Peinf101Scf00633g03023, Peinf101Scf00633g05029, Peinf101Scf00633g06025,
Peinf101Scf00633g07035, Peinf101Scf00641g01033, Peinf101Scf00650g08027, Peinf101Scf00650g10009, Peinf101Scf00650g14033, Peinf101Scf00650g14036, Peinf101Scf00650g14039, Peinf101Scf00650g29060, Peinf101Scf00652g00016, Peinf101Scf00652g08004, Peinf101Scf00655g06010, Peinf101Scf00655g12001, Peinf101Scf00657g03026, Peinf101Scf00657g05018, Peinf101Scf00661g00022, Peinf101Scf00661g01001, Peinf101Scf00661g02041, Peinf101Scf00661g05011, Peinf101Scf00661g05059, Peinf101Scf00664g01019, Peinf101Scf00664g08011, Peinf101Scf00664g13023, Peinf101Scf00665g01001, Peinf101Scf00665g02030, Peinf101Scf00665g07012,
Peinf101Scf00665g08043, Peinf101Scf00665g11019, Peinf101Scf00665g15035, Peinf101Scf00671g00004, Peinf101Scf00674g04008, Peinf101Scf00674g06005, Peinf101Scf00674g07018, Peinf101Scf00675g07017, Peinf101Scf00676g01008, Peinf101Scf00677g05009, Peinf101Scf00678g00003, Peinf101Scf00680g00016, Peinf101Scf00680g06003, Peinf101Scf00682g01030, Peinf101Scf00682g01059, Peinf101Scf00682g01070, Peinf101Scf00688g09011, Peinf101Scf00692g00014, Peinf101Scf00692g00016, Peinf101Scf00692g19020, Peinf101Scf00698g02035, Peinf101Scf00699g02021, Peinf101Scf00702g13012, Peinf101Scf00702g13017, Peinf101Scf00713g02002,
Peinf101Scf00713g03023, Peinf101Scf00713g04006, Peinf101Scf00713g08006, Peinf101Scf00714g05018, Peinf101Scf00714g06015, Peinf101Scf00716g01014, Peinf101Scf00716g03007, Peinf101Scf00716g05004, Peinf101Scf00716t01001, Peinf101Scf00719g05004, Peinf101Scf00723g06017, Peinf101Scf00728g05036, Peinf101Scf00728g05037, Peinf101Scf00731g01039, Peinf101Scf00732g01021, Peinf101Scf00733g05002, Peinf101Scf00734g06016, Peinf101Scf00735g03003, Peinf101Scf00736g02023, Peinf101Scf00736g04017, Peinf101Scf00736g11006, Peinf101Scf00736g23017, Peinf101Scf00737g03014, Peinf101Scf00745g00016, Peinf101Scf00746g02002,
Peinf101Scf00747g00016, Peinf101Scf00750g05020, Peinf101Scf00753g11014, Peinf101Scf00753g13021, Peinf101Scf00753g14012, Peinf101Scf00753g15010, Peinf101Scf00753g16023, Peinf101Scf00753g18019, Peinf101Scf00755g00011, Peinf101Scf00756g02017, Peinf101Scf00756g05047, Peinf101Scf00762g08003, Peinf101Scf00763g01026, Peinf101Scf00765g02014, Peinf101Scf00765g02015, Peinf101Scf00765g03002, Peinf101Scf00766g06014, Peinf101Scf00772g02013, Peinf101Scf00774g00003, Peinf101Scf00774g04004, Peinf101Scf00777g02027, Peinf101Scf00777g03005, Peinf101Scf00778g11020, Peinf101Scf00778g19012, Peinf101Scf00782g04004,
Peinf101Scf00782g11007, Peinf101Scf00782g16003, Peinf101Scf00783g00012, Peinf101Scf00784g02019, Peinf101Scf00789g01015, Peinf101Scf00791g00028, Peinf101Scf00791g00039, Peinf101Scf00791g01018, Peinf101Scf00791g01030, Peinf101Scf00791g06002, Peinf101Scf00791g09028, Peinf101Scf00791g12003, Peinf101Scf00791g13005, Peinf101Scf00792g00016, Peinf101Scf00792g00018, Peinf101Scf00792g03012, Peinf101Scf00792g06002, Peinf101Scf00793g02022, Peinf101Scf00793g04026, Peinf101Scf00793g07002, Peinf101Scf00797g02006, Peinf101Scf00797g14002, Peinf101Scf00797g17004, Peinf101Scf00801g01021, Peinf101Scf00805g06017,
Peinf101Scf00805g08013, Peinf101Scf00808g00048, Peinf101Scf00809g00018, Peinf101Scf00809g03018, Peinf101Scf00809g06018, Peinf101Scf00809g06022, Peinf101Scf00809g07018, Peinf101Scf00811g00047, Peinf101Scf00813g00006, Peinf101Scf00816g06004, Peinf101Scf00820g00034, Peinf101Scf00820g01004, Peinf101Scf00824g07024, Peinf101Scf00829g00015, Peinf101Scf00832g03004, Peinf101Scf00834g01011, Peinf101Scf00835g05017, Peinf101Scf00835g05020, Peinf101Scf00838g06003, Peinf101Scf00845g00008, Peinf101Scf00845g01013, Peinf101Scf00845g01014, Peinf101Scf00848g05016, Peinf101Scf00848g07006, Peinf101Scf00848g14008,
Peinf101Scf00848g14009, Peinf101Scf00850g05006, Peinf101Scf00871g08012, Peinf101Scf00872g10024, Peinf101Scf00872g15054, Peinf101Scf00873g00022, Peinf101Scf00876g06006, Peinf101Scf00879g01008, Peinf101Scf00879g10014, Peinf101Scf00879g14004, Peinf101Scf00887g01030, Peinf101Scf00887g04013, Peinf101Scf00887g05032, Peinf101Scf00887g05037, Peinf101Scf00888g02010, Peinf101Scf00888g04014, Peinf101Scf00888g04015, Peinf101Scf00888g06005, Peinf101Scf00889g00020, Peinf101Scf00889g00022, Peinf101Scf00889g01002, Peinf101Scf00889g03041, Peinf101Scf00889g05025, Peinf101Scf00889g07002, Peinf101Scf00889g07007,
Peinf101Scf00889g08031, Peinf101Scf00889g09017, Peinf101Scf00889g12012, Peinf101Scf00889g15030, Peinf101Scf00889g15036, Peinf101Scf00889g17007, Peinf101Scf00889g18035, Peinf101Scf00889g19022, Peinf101Scf00889g20027, Peinf101Scf00896g02007, Peinf101Scf00896g03004, Peinf101Scf00901g02008, Peinf101Scf00901g04011, Peinf101Scf00906g03008, Peinf101Scf00906g10018, Peinf101Scf00909g00003, Peinf101Scf00911g02011, Peinf101Scf00914g04003, Peinf101Scf00914g06022, Peinf101Scf00914g06025, Peinf101Scf00918g05023, Peinf101Scf00925g14001, Peinf101Scf00925g16012, Peinf101Scf00928g08029, Peinf101Scf00928g10014
